# Exopolysaccharide biosynthesis - Paracoccus sanguinis
KEGG pathway psan00543
Organism: Paracoccus sanguinis (Prokaryotes > Bacteria > Alphaproteobacteria > Paracoccus)
Derived from the reference map by orthology, which does not show that the pathway is active here.
Class: Metabolism > Glycan biosynthesis and metabolism

## Genes
  HGN31_00850: serine acetyltransferase [K00640; EC 2.3.1.30]
  cysE (HGN31_04930): serine O-acetyltransferase [K00640; EC 2.3.1.30]
